MapMan bin: External stimuli response > pathogen > effector-triggered immunity (ETI) network > EDS1-PAD4/SAG101 signalling heterodimers
Species: Tripterygium wilfordii
Database: MapMan bin assignment (PLAZA 5.0)
Identifier: 26.9.2.4
Parent bin: External stimuli response > pathogen > effector-triggered immunity (ETI) network
Child terms with annotated genes: External stimuli response > pathogen > effector-triggered immunity (ETI) network > EDS1-PAD4/SAG101 signalling heterodimers > component EDS1 (3); External stimuli response > pathogen > effector-triggered immunity (ETI) network > EDS1-PAD4/SAG101 signalling heterodimers > component PAD4 (2); External stimuli response > pathogen > effector-triggered immunity (ETI) network > EDS1-PAD4/SAG101 signalling heterodimers > component SAG101 (1)

External stimuli response > pathogen > effector-triggered immunity (ETI) network > EDS1-PAD4/SAG101 signalling heterodimers > component EDS1 (3):
TWI39G0860, TWI75G1331, TWI75G1557

External stimuli response > pathogen > effector-triggered immunity (ETI) network > EDS1-PAD4/SAG101 signalling heterodimers > component PAD4 (2):
- TWI75G1331
- TWI75G1557

External stimuli response > pathogen > effector-triggered immunity (ETI) network > EDS1-PAD4/SAG101 signalling heterodimers > component SAG101 (1):
- TWI36G0225
